Spinal cord injury
Organism: Rattus norvegicus. WikiPathways WP2431.
This pathway was inferred from Homo sapiens pathway WP2431.gpml (WP2431_r139046) with a 91.0% conversion rate.
Classified as: microglial cell; post-traumatic stress disorder; disease pathway; T cell; spinal cord motor neuron; motor neuron; monocyte; neurological disorder pathway; spinal cord disease; B cell; neutrophil; macrophage; oligodendrocyte; astrocyte of the spinal cord

This pathway provides an overview of cell types, therapeutic targets, drugs, new proposed targets and pathways implicated in spinal cord injury. Spinal cord injury is a complex multistep process that involves the regulation of gene expression and signaling in motor neurons, oligodentrocytes, microglia, and astrocytes that trigger immediate immune responses lasting several weeks. Within 24 hours, chemoattractants  and cytokines released from the site of injury activate neutrophils which further recruit B and T cells or recruit monocytes that ultimately result in infiltration and activation by microglia and macrophages. These immune responses result in inflammation, excitotoxicity, cell death, formation of glial scar, and suppression of axonal regeneration. An increase in the expression of cell cycle genes further results in proliferation of astrocytes and microglia that leads to apoptosis and necrosis of oligodentrocytes and neurons. An example therapy is the administration of the immunosuppressant FK506, also used in transplantation to offer neuroprotection.

Proteins on this pathway have targeted assays available via the CPTAC Assay Portal.

Steps of the pathway:
- Spinal Cord Injury -> Motor Neuron; Oligodendrocyte
- Motor Neuron; Oligodendrocyte -> (Plxna2, Zfp36, Ptpra, Nr4a1, Btg2, FBR, Fos, Egr1, Efnb2, Mmp9, Gap43, FK506, Fkbp1a) (dashed line)
- (Fcgr2b, Il1b, Il4, Tgfb1, Tlr4) -> Activated Microglia/ Macrophages
- 2-Methoxyestradiol -> (Aqp1, Aqp4)
- Tnf -> Activated Microglia/ Macrophages
- melittin -> Pla2g5
- Anxa1 -| Pla2g5
- (Mbp, Rtn4) -> Monocytes (with Monocyte Chemoattractants)
- nucleus -> Pro-Inflammatory Factors (AC127887.1 (Mifl2), Nos2, Nos1, Il2, Tnf, Il6, Il1b, Cxcl10) (inhibited by FK506)
- Pro-Inflammatory Factors (AC127887.1 (Mifl2), Nos2, Nos1, Il2, Tnf, Il6, Il1b, Cxcl10) -> nucleus
- Pro-Inflammatory Factors (AC127887.1 (Mifl2), Nos2, Nos1, Il2, Tnf, Il6, Il1b, Cxcl10) -> T-Cells
- nucleus -> nucleus
- nucleus -> Axonal Retraction
- Pla2g6 -> Arachidonic acid
- Arachidonic acid -> PGH2
- PGH2 -> Demyelination (dashed line)
- Sema6a -> Plxna2
- Oligodendrocyte -> (Aqp1, Mbp, Rtn4, Aqp4, Pla2g6, Pla2g5, Pla2g2a, melittin, Anxa1, Klk8, PGH2, Sema6a, 2-Methoxyestradiol) (dashed line)
- Nos2 [nucleus] -> Tnf
- Nos2 [nucleus] -> NO
- vesicle -> TOXIC FERROUS IRON
- Cytotoxic -> Glial Scar
- Microglia -> Pro-Inflammatory Factors (AC127887.1 (Mifl2), Nos2, Nos1, Il2, Tnf, Il6, Il1b, Cxcl10) (inhibited by FK506)
- Efnb2 -> Focal Adensions
- FK506 -> Fkbp1a
- Fkbp1a -> Gap43 (dashed line)
- FK506 -| Ppp3ca
- Ppp3ca -> Il2
- Il2 -> nucleus
- nucleus -> Neuro protection (dashed line)
- Neurtrophils -> nucleus (dashed line)
- PD 168393 -| Egfr
- Neutrophil Chemoattractants (LTB4, C5, CXCL1, CXCL8, Il1a) -> TT
- Sox9 -> Gfap
- Sox9 -> (Chst11, Col4a1, Xylt1, Col2a1)
- Sox9 -> Chondroitin Sulfate Proteoglycans
- C3 Toxin -| (Rhoa, RHOC, RHOB, Rock2)
- (Rhoa, RHOC, RHOB, Rock2) -> Tp53 (dashed line)
- B Cell Stimulating -> nucleus
- nucleus -> Antibody Release (dashed line)
- Antibody Release -> C1Q and Fc receptive cells (dashed line)
- (Mag, Rtn4, Omg) -> (Rtn4r, LILRB3)
- (Rtn4r, LILRB3) -> (Rhoa, RHOC, RHOB, Rock2)
- Legend is linked to TT:Therapeutic Target (increase)
- Mir23b -| Nox4 (PMID 23152062)
- Lep -| Casp3
- Casp3 -> Neuron & Oligodendrocyte Apoptosis/Necrosis
- Apex1 -> Ros1
- Ros1 -> Neuron & Oligodendrocyte Apoptosis/Necrosis
- Microglia -> Astrocyte Gliosis (inhibited by Olomoucine)
- Astrocyte Gliosis -> Glial Scar (inhibited by (Cdc42, Rac1); PMID 21283639)
- (PRB1, Cdk2, Fos, Mmp12, Ccng1, Cdk4, Tacr1, E2F5, Rb1, Prkca, Necab3, Mapk1, Ccnd1, Myc, Gadd45a, MAPK3, Cdk1, Foxo3, Cdkn1b) -> Astroctye (inhibited by FK506)
- Olomoucine -| Cdk1
- Pdyn -> Grin1
- Grin1 -> Tp53 (dashed line)
- Mapk1 -| Tacr1
- Mapk1 -| Prkca
- Bdnf -> Ngfr
- Ngfr -> Neuron & Oligodendrocyte Apoptosis/Necrosis
- Myelin Injury Response is linked to Myelin Injury Response

Also drawn, without a connecting line: TT; ECM Breakdown (Mmp9); TT; TT; TT (Ptprz1, Cspg4, Ncan, Vcan, Acan, Bcan); Immediate Response Genes (Zfp36, Ptpra, Nr4a1, Btg2, FBR, Fos, Egr1); TT (Mmp9); Klk8; Tp53; Tlr4; Ifng; Gdnf [nucleus]; Ccr2 [nucleus]; Ptgs2; Arg1 [nucleus]; Mmp9; Cd47; Vim; Tnfsf13b; Ltb; Tnfsf13; Gja1; Aif1; E2F5; Myc; Mmp12; C1qb; Slit1; Ntn1; Gadd45a; Rb1; Fos; Lgals3; Slit2; Rgma; PRB1; Necab3; Ccnd1; FECHP1; Slit3; Cdk2; MAPK3; Cdk4; Ccng1; Foxo3; Cdkn1b; Icam1; Selp

Gene products (115): Ngfr, Apex1, Mifl2, Lep, Lgals3, Tnfsf13, Ltb4r, Aqp1, Tnfsf13b, Aif1, Ptprz1, Pdyn, Ltb, Plxna2, Cspg4, Cd47, C1qb, Cdc42, Zfp36, Fcgr2b, Prb1, Ptpra, Il1b, Nos2, Tnf, Nr4a1, Il4, Btg2, Cdk2, Nos1, Il2, Il6, Tlr4, Fos, Tgfb1, Egr1, Mmp12, Ifng, Mbp, Rtn4, C5, Cxcl1, Aqp4, Arg1, Epha4, Efnb2, Cxcl10, Ccng1, Mmp9, Ncan, Slit1, Slit2, Slit3, Ntn1, Rgma, Ccr2, Il1r1, Il1a, Cxcl2, Ccl2, Pla2g6, Pla2g5, Pla2g2a, Anxa1, Icam1, Selp, Klk8, Gfap, Cdk4, Tacr1, E2F5, Rb1, Prkca, Necab3, Mapk1, Ccnd1, Myc, Gadd45a, MAPK3, Tp53, Chst11, Vcan, Col4a1, Xylt1, Col2a1, Acan, Bcan, Sox9, Grin1, Vim, Ppp3ca, Gap43, Fkbp1a, Mag, Rhoa, Rhoc, Rhob, Rock2, Omg, Rtn4r, LILRB3, Ptgs2, Ros1, Nox4, Mir23b, Cdk1, Gdnf, Sema6a, Gja1, Bdnf, Rac1, Foxo3, Cdkn1b, Egfr, Casp3

Small molecules: LTB4, NO, melittin, FK506, Arachidonic acid, PGH2, Olomoucine, 2-Methoxyestradiol, PD 168393

Diagram labels: Time; Swelling/Edema; Plasticity; Antigens Released; Recruitment; Axonal Growth Inhibition; Red Blood Cells; Oligodendrocyte Injury Response; Myelin; (Transient) Repair; Label; Axonal Regeneration; T Cell Stimulating; ECM Breakdown; Glial Scar Fromation; B-Cells; Astrocyte Injury Response; Intermediate Fillament; IgG, IgM; N2 Glial Precursor; TT:Therapeutic Target (decrease); ATP-Release; Astroctye; G1-S Cell Cycle Re-entry (TT); Axon Retraction; Proliferation; Microglia Activation; Endothelial Leukocyte Adehsion Factors
Literature for components:
- Ngfr: PMID 17706365
- Apex1: PMID 18637713
- AC127887.1 (Mifl2): PMID 16504406
- Lep: PMID 22536415
- Lgals3: PMID 22884909
- LTB4R: PMID 20304963
- Aqp1: PMID 21092735
- Aif1: PMID 11585624
- Pdyn: PMID 17698296
- Plxna2: PMID 22564823
- FECHP1: PMID 22884909
- Cd47: PMID 21168495
- C1qb: PMID 22884909
- Tnf: PMID 17621255
- Aqp4: PMID 18267965
- Mmp9: PMID 21657851
- Il1r1: PMID 19932745
- Anxa1: PMID 17917587
- Klk8: PMID 17629414
- Gfap: PMID 21657851
- Tp53: PMID 23035104
- Grin1: PMID 16602711
- Vim: PMID 12861073
- FK506: PMID 22771695
- FK506: PMID 19350383
- LILRB3: PMID 21640756
- Ptgs2: PMID 9872457
- Olomoucine: PMID 17482149
- Gdnf: PMID 16295699
- Sema6a: PMID 22564823
- Gja1: PMID 22399755
- 2-Methoxyestradiol: PMID 21092735
- Foxo3: PMID 22930444
- Cdkn1b: PMID 22930444
- PD 168393: PMID 17567803
References:
- Tonai T et al. (2001) A neutrophil elastase inhibitor (ONO-5046) reduces neurologic damage after spinal cord injury in rats. J Neurochem. PMID 11553680
- Kitayama M et al. (2011) Activated microglia inhibit axonal growth through RGMa. PLoS One. PMID 21957482
- Huang C et al. (2012) Critical role of connexin 43 in secondary expansion of traumatic spinal cord injury. J Neurosci. PMID 22399755
- Hashimoto M et al. (2005) Stimulation of production of glial cell line-derived neurotrophic factor and nitric oxide by lipopolysaccharide with different dose-responsiveness in cultured rat macrophages. Biomed Res. PMID 16295699
- Jain A et al. (2011) Sustained delivery of activated Rho GTPases and BDNF promotes axon growth in CSPG-rich regions following spinal cord injury. PLoS One. PMID 21283639
- Woods AS et al. (2006) Decoy peptides that bind dynorphin noncovalently prevent NMDA receptor-mediated neurotoxicity. J Proteome Res. PMID 16602711
- Eng LF et al. (2000) Glial fibrillary acidic protein: GFAP-thirty-one years (1969-2000). Neurochem Res. PMID 11059815
- Cafferty WB et al. . PMID 20484625
- Fernأ،ndez-Martos CM et al. (2012) Acute leptin treatment enhances functional recovery after spinal cord injury. PLoS One. PMID 22536415
- Wang YF et al. (2011) 2-Methoxyestradiol inhibits the up-regulation of AQP4 and AQP1 expression after spinal cord injury. Brain Res. PMID 21092735
- Dekaban GA et al. (2009) Pathogenic antibodies are active participants in spinal cord injury. J Clin Invest. PMID 19770517
- Pajoohesh-Ganji A et al. (2012) Characterization of inflammatory gene expression and galectin-3 function after spinal cord injury in mice. Brain Res. PMID 22884909
- Im YB et al. . PMID 23152062
- Yu CG et al. . PMID 20067580
- Saiwai H et al. (2010) The LTB4-BLT1 axis mediates neutrophil infiltration and secondary injury in experimental spinal cord injury. Am J Pathol. PMID 20304963
- Lee SM et al. (2011) Prevention of both neutrophil and monocyte recruitment promotes recovery after spinal cord injury. J Neurotrauma. PMID 21657851
- Saadoun S et al. . PMID 18267965
- Puschmann TB et al. . PMID 20202079
- Saganovأ، K et al. . PMID 22771695
- Fabes J et al. . PMID 16623828
- Wu J et al. (2011) Cell cycle activation and spinal cord injury. Neurotherapeutics. PMID 21373950
- Shim SO et al. (2012) PlexinA2 limits recovery from corticospinal axotomy by mediating oligodendrocyte-derived Sema6A growth inhibition. Mol Cell Neurosci. PMID 22564823
- David S et al. (2011) Repertoire of microglial and macrophage responses after spinal cord injury. Nat Rev Neurosci. PMID 21673720
- Lأ³pez-Vales R et al. (2011) Phospholipase A2 superfamily members play divergent roles after spinal cord injury. FASEB J. PMID 21868473
- Myers SA et al. (2011) CD47 knockout mice exhibit improved recovery from spinal cord injury. Neurobiol Dis. PMID 21168495
- Terayama R et al. (2007) Neuropsin promotes oligodendrocyte death, demyelination and axonal degeneration after spinal cord injury. Neuroscience. PMID 17629414
- Zhang S et al. (2013) FOXO3a/p27kip1 expression and essential role after acute spinal cord injury in adult rat. J Cell Biochem. PMID 22930444
- Sharma HS . PMID 21161717
- Farooque M et al. (1999) Improved recovery after spinal cord trauma in ICAM-1 and P-selectin knockout mice. Neuroreport. PMID 10094148
- Genovese T et al. (2008) TNF-alpha blockage in a mouse model of SCI: evidence for improved outcome. Shock. PMID 17621255
- Chalimoniuk M et al. (2006) Macrophage migration inhibitory factor induces cell death and decreases neuronal nitric oxide expression in spinal cord neurons. Neuroscience. PMID 16504406
- Lee JK et al. . PMID 20547125
- DAGCI T et al. (2009) Alterations in the expression of the apurinic/apyrimidinic endonuclease-1/redox factor-1 (APE/ref-1) and DNA damage in the caudal region of acute and chronic spinal cord injured rats treated by embryonic neural stem cells. Physiol Res. PMID 18637713
- Menet V et al. . PMID 12861073
- Tohda C et al. (2011) Current and future therapeutic strategies for functional repair of spinal cord injury. Pharmacol Ther. PMID 21640756
- Di Giovanni S et al. . PMID 12666113
- McKillop WM et al. . PMID 23027386
- Liu NK et al. (2007) Annexin A1 reduces inflammatory reaction and tissue damage through inhibition of phospholipase A2 activation in adult rats following spinal cord injury. J Neuropathol Exp Neurol. PMID 17917587
- . PMID 19061375
- Saganová K et al. . PMID 19350383
- Schwab JM et al. (2001) AIF-1 expression defines a proliferating and alert microglial/macrophage phenotype following spinal cord injury in rats. J Neuroimmunol. PMID 11585624
- . PMID 19770513
- Erschbamer M et al. (2007) Inhibiting epidermal growth factor receptor improves structural, locomotor, sensory, and bladder recovery from experimental spinal cord injury. J Neurosci. PMID 17567803
- Resnick DK et al. (1998) Role of cyclooxygenase 2 in acute spinal cord injury. J Neurotrauma. PMID 9872457
- . PMID 16498630
- Tian DS et al. . PMID 17482149
- Ju P et al. (2012) Induction of neuronal phenotypes from NG2+ glial progenitors by inhibiting epidermal growth factor receptor in mouse spinal cord injury. Glia. PMID 22865681
- Adjan VV et al. (2007) Caspase-3 activity is reduced after spinal cord injury in mice lacking dynorphin: differential effects on glia and neurons. Neuroscience. PMID 17698296
- Lavezzi AM et al. (2009) Sudden Infant Death Syndrome and Sudden Intrauterine Unexplained Death: Correlation Between Hypoplasia of Reaphé Nuclei and Serotonin Transporter Gene Promoter Polymorphism. Pediatr Res. PMID 19342987
- Pineau I et al. (2010) Astrocytes initiate inflammation in the injured mouse spinal cord by promoting the entry of neutrophils and inflammatory monocytes in an IL-1 receptor/MyD88-dependent fashion. Brain Behav Immun. PMID 19932745
- Floriddia EM et al. . PMID 23035104
- Chu GK et al. (2007) The p75 neurotrophin receptor is essential for neuronal cell survival and improvement of functional recovery after spinal cord injury. Neuroscience. PMID 17706365